AGORA2 Campylobacter sp 10 1 50: Purine synthesis
Organism: Campylobacter sp 10 1 50
11 reactions and 11 genes.

- N6-(1,2-Dicarboxyethyl)-AMP <-> AMP + Fumarate in the cytosol. adenylsuccinate lyase (EC 4.3.2.2), encoded by HMPREF1019_RS07875. Rhea 16856; KEGG R01083; MetaNetX MNXR95493.
- (S)-2-[5-Amino-1-(5-phospho-D-ribosyl)imidazole-4-carboxamido]succinate <-> 5-Amino-1-(5-Phospho-D-ribosyl)imidazole-4-carboxamide + Fumarate in the cytosol. adenylosuccinate lyase (EC 4.3.2.2), encoded by HMPREF1019_RS07875. MetaNetX MNXR95494.
- 10-Formyltetrahydrofolate + 5-Amino-1-(5-Phospho-D-ribosyl)imidazole-4-carboxamide <-> 5-Formamido-1-(5-phospho-D-ribosyl)imidazole-4-carboxamide + 5,6,7,8-Tetrahydrofolate in the cytosol. Phosphoribosylaminoimidazolecarboxamide Formyltransferase (EC 2.1.2.3), encoded by HMPREF1019_RS00405 and HMPREF1019_RS00405. Rhea 22195; KEGG R04560; MetaNetX MNXR95639.
- H2O + IMP <-> 5-Formamido-1-(5-phospho-D-ribosyl)imidazole-4-carboxamide in the cytosol. IMP Cyclohydrolase (EC 2.1.2.3, 3.5.4.10), encoded by HMPREF1019_RS00405 and HMPREF1019_RS00405. Rhea 18448; KEGG R01127; MetaNetX MNXR100783.
- L-glutamine + H2O + 5-Phospho-alpha-D-ribose 1-diphosphate -> L-glutamate + Diphosphate + 5-Phospho-beta-D-ribosylamine in the cytosol. Glutamine Phosphoribosyldiphosphate Amidotransferase (EC 2.4.2.14), encoded by HMPREF1019_RS07155. Rhea 14908; KEGG R01072; MetaNetX MNXR100287.
- ATP + Glycine + 5-Phospho-beta-D-ribosylamine -> ADP + N1-(5-Phospho-D-ribosyl)glycinamide + H+ + phosphate in the cytosol. phosphoribosylglycinamide synthetase (EC 6.3.4.13), encoded by HMPREF1019_RS03430. MetaNetX MNXR69784.
- 10-Formyltetrahydrofolate + N1-(5-Phospho-D-ribosyl)glycinamide -> N2-Formyl-N1-(5-phospho-D-ribosyl)glycinamide + H+ + 5,6,7,8-Tetrahydrofolate in the cytosol. phosphoribosylglycinamide formyltransferase, irreversible (EC 2.1.2.2), encoded by HMPREF1019_RS07350. MetaNetX MNXR2551.
- ATP + N2-Formyl-N1-(5-phospho-D-ribosyl)glycinamide + L-glutamine + H2O -> ADP + 2-(Formamido)-N1-(5-phospho-D-ribosyl)acetamidine + L-glutamate + H+ + phosphate in the cytosol. Phosphoribosylformylglycinamidine Synthase (EC 6.3.5.3), encoded by HMPREF1019_RS00385 and HMPREF1019_RS01225 and HMPREF1019_RS01220. MetaNetX MNXR103165.
- ATP + 2-(Formamido)-N1-(5-phospho-D-ribosyl)acetamidine -> ADP + 5-amino-1-(5-phospho-D-ribosyl)imidazole + 2 H+ + phosphate in the cytosol. phosphoribosylaminoimidazole synthase (EC 6.3.3.1), encoded by HMPREF1019_RS07630. MetaNetX MNXR103157.
- 5-amino-1-(5-phospho-D-ribosyl)imidazole + ATP + Bicarbonate -> 5-amino-1-(5-phospho-D-ribosyl)imidazole-4-carboxylate + ADP + H+ + phosphate in the cytosol. Phosphoribosylaminoimidazole carboxylase (EC 4.1.1.21), encoded by unknown gene and HMPREF1019_RS02030. MetaNetX MNXR79878.
- 5-amino-1-(5-phospho-D-ribosyl)imidazole-4-carboxylate + L-aspartate + ATP -> (S)-2-[5-Amino-1-(5-phospho-D-ribosyl)imidazole-4-carboxamido]succinate + ADP + H+ + phosphate in the cytosol. phosphoribosylaminoimidazolesuccinocarboxamide synthase (EC 6.3.2.6), encoded by HMPREF1019_RS01215. MetaNetX MNXR103158.

Genes: HMPREF1019_RS07875, HMPREF1019_RS00405, HMPREF1019_RS02030, HMPREF1019_RS07350, HMPREF1019_RS07155, HMPREF1019_RS03430, HMPREF1019_RS07630, HMPREF1019_RS01215, HMPREF1019_RS00385, HMPREF1019_RS01225, HMPREF1019_RS01220